Organism: Punica granatum
Source: MapMan bin assignment (PLAZA 5.0)

Genes assigned to this bin (2):
- PGR031G1971
- PGR044G2493

MapMan bin: Cell cycle organisation > cytokinesis > cell-plate formation > protein kinase (alpha-AURORA/AUR)
Identifier: 13.4.2.1
Parent bin: Cell cycle organisation > cytokinesis > cell-plate formation
